Organism: Bos taurus

Receptors in cell-cell communication lists:
1. CAV1 (Caveolin-1): listed by ConnectomeDB2025; inferred from the human pair; PMID 15201341
2. KDR: listed by ConnectomeDB2025; inferred from the human pair; PMID 25825981
3. SELE (E-selectin): listed by ConnectomeDB2025; inferred from the human pair; PMID 19443639

Ligand: BSG
Protein name: Basigin (Fragment)